Cadherin signaling - Papio anubis (olive baboon)
KEGG pathway panu04519
Organism: Papio anubis (olive baboon) (Eukaryotes > Animals > Mammals > Primates)
Genes are placed on KEGG's reference pathway by orthology. The organism may not use every step.

Interactions and regulation (reference wiring, genes placed by orthology)
  Key: -> activation, -| inhibition, => induced expression, =| repressed expression, --- binding, -+- dissociation, ..> indirect effect, -/- lost interaction, ... state change.
  the complex of 101012460 [WASF1]/116275380 [WASF1]/116275383 [WASF1] + ABI2 + 110743343 [C3ORF10] + NCKAP1L/NCKAP1 + CYFIP2/CYFIP1 -> ARPC5 group (ARPC5, ARPC5L, ARPC4, ARPC3, ARPC1B, ARPC1A, ACTR3, ACTR3B, ACTR2, ARPC2)
  ARPC5 group -> ACTG1 group (ACTG1, ACTB, 101002597 [ACTB_G1], 103877695 [ACTB_G1], 110741987 [ACTB_G1])
  WNT16 group (WNT16, WNT4, WNT1, WNT2, WNT2B, WNT3, WNT5A, WNT5B, WNT6, WNT7A, WNT7B, WNT8B, WNT8A, WNT10A, WNT10B, WNT11, WNT9A, WNT9B) -> the complex of LRP5/LRP6 + FZD10 group (FZD10, FZD9, FZD2, FZD8, FZD5, FZD3, FZD1, FZD7, FZD4, FZD6)
  the complex of LRP5/LRP6 + FZD10 group -> DVL1/DVL3/DVL2
  DVL1/DVL3/DVL2 -| the complex of GSK3B + AXIN2 + APC
  CDH2 group (CDH2, CDH3, CDH4, CDH5, CDH7, CDH11, CDH12, CDH13, CDH15, CDH16, CDH17, CDH18, CDH20, CDH19, CDH26, CDH22, CDH1, 101005841 [CDH10]) -+- CTNND1/CTNND2; CTNNB1
  CTNND1/CTNND2 -> VAV1/VAV2/VAV3
  CTNND1/CTNND2 -| RHOA
  VAV1/VAV2/VAV3 -> CDC42; RAC1/RAC2/RAC3
  RHOA -> ROCK1/ROCK2
  ROCK1/ROCK2 -> CHUK/IKBKB (indirect effect)
  CHUK/IKBKB phosphorylates NFKBIA
  NFKBIA -+- the complex of NFKB1 + RELA
  CTNNB1 -> CTNNB1 (indirect effect)
  CTNNB1 -+- CTNNA3/CTNNA2/CTNNA1
  CTNNB1 -> the complex of LEF1 group (LEF1, TCF7, TCF7L2, TCF7L1) + CREBBP/EP300
  CTNNA3/CTNNA2/CTNNA1 -| CHUK/IKBKB
  GSK3B -| CTNNB1 (phosphorylation)
  the complex of 101014280 [PCDHA]/101015365 [PCDHA]/103885453 [PCDHA] + PCDHB8 group (PCDHB8, PCDHB15, PCDHB1, PCDHB2, PCDHB4, PCDHB3, PCDHB6, PCDHB10, PCDHB11, PCDHB16, PCDHB5, PCDHB14, 101004552 [PCDHB], 101021376 [PCDHB], 101023868 [PCDHB], 108586445 [PCDHB]) + PCDHGB3/101006303 [PCDHGB]/108586452 [PCDHGB] -| PTK2B; PTK2
  PTK2B -| RAC1/RAC2/RAC3
  PTK2B -| GSK3B (phosphorylation)
  RAC1/RAC2/RAC3 -> 101012460 [WASF1]/116275380 [WASF1]/116275383 [WASF1]
  PCDHGB3/101006303 [PCDHGB]/108586452 [PCDHGB] -| CTNNB1
  AXIN2 -> the complex of GSK3B + APC + CSNK1A1/CSNK1A1L
  PPP1R1B -| PPP1CA/PPP1CB/PPP1CC
  CDH2 group --- CTNNB1; JUP; CTNND1/CTNND2
  CDH2 group -> EGFR/ERBB2; FGFR1; MET; FLT4/KDR; IGF1R; PDGFRA/PDGFRB
  CTNND1/CTNND2 -> ARHGAP35
  ARHGAP35 -| RHOA
  JUP --- CTNNA3/CTNNA2/CTNNA1
  CTNNA3/CTNNA2/CTNNA1 --- LIMD1/WTIP/AJUBA; ACTG1 group; FMN1 group (FMN1, AFDN, LIMA1, TJP1, VCL, ACTN1, ACTN4)
  CTNNA3/CTNNA2/CTNNA1 -> the complex of WWC1 + NF2
  LIMD1/WTIP/AJUBA -> the complex of TEAD1 group (TEAD1, TEAD4, TEAD2, TEAD3) + YAP1/WWTR1 (indirect effect)
  LIMD1/WTIP/AJUBA -| the complex of LATS2/LATS1 + MOB1A/MOB1B
  the complex of LATS2/LATS1 + MOB1A/MOB1B -| the complex of TEAD1 group + YAP1/WWTR1 (phosphorylation)
  FMN1 group --- ACTG1 group
  CTNNB1 --- CTNNA3/CTNNA2/CTNNA1
  WWC1 -> the complex of LATS2/LATS1 + MOB1A/MOB1B
  NF2 -> the complex of SAV1 + STK3
  the complex of SAV1 + STK3 -> LATS2/LATS1 (phosphorylation)
  PCDH1 group (PCDH1, PCDH11X, PCDH7, PCDH20, PCDH9) -| PPP1CA/PPP1CB/PPP1CC; CTNNB1
  PCDH12 group (PCDH12, PCDH8, PCDH17, PCDH10, PCDH18, PCDH19) -> the complex of GSK3B + APC + CSNK1A1/CSNK1A1L (indirect effect)
  PCDH12 group -> TAOK3/TAOK2/TAOK1
  PCDH12 group --- CDH2/CDH11
  TAOK3/TAOK2/TAOK1 -> MAP2K3 (phosphorylation)
  MAP2K3 -> MAPK12 group (MAPK12, MAPK11, MAPK14, MAPK13) (phosphorylation)
  MAPK12 group -> the complex of CDH2 + PCDH12 group + TAOK3/TAOK2/TAOK1
  EGFR/ERBB2 -> RRAS2 group (RRAS2, MRAS, HRAS, KRAS, NRAS, RRAS) (indirect effect)
  RRAS2 group -> RAF1
  RAF1 -> MAP2K1/MAP2K2 (phosphorylation)
  MAP2K1/MAP2K2 -> MAPK3/MAPK1 (phosphorylation)
  PCDH12 group --- CDH2; the complex of 101012460 [WASF1]/116275380 [WASF1]/116275383 [WASF1] + ABI2 + 110743343 [C3ORF10] + NCKAP1L/NCKAP1 + CYFIP2/CYFIP1
  the complex of 101012460 [WASF1]/116275380 [WASF1]/116275383 [WASF1] + ABI2 + 110743343 [C3ORF10] + NCKAP1L/NCKAP1 + CYFIP2/CYFIP1 -> ARPC5 group
  ACTG1 group -> CDH2; GABRR1 group (GABRR1, GABRR2, GABRR3, GABRA6, GABRA1, GABRA5, GABRA2, GABRA4, GABRB1, GABRB2, GABRB3, GABRD, GABRE, GABRG2, GABRG3, GABRG1, GABRP, GABRQ, 100997111 [GABRA], 116272845 [GABRA]) (indirect effect)
  PCDH12 group --- GABRR1 group
  DSG1 --- ERBIN
  ERBIN -| SHOC2
  SHOC2 -> RRAS2 group
  DSG3 --- PKP1
  PKP1 -| the complex of YWHAZ group (YWHAZ, YWHAQ, YWHAB, YWHAE, YWHAH, YWHAG, 101012101 [YWHAB_Q_Z]) + YAP1/WWTR1
  PKP2 -> YAP1/WWTR1 (indirect effect)
  PCDH15 --- the complex of LHFPL4 group (LHFPL4, LHFPL1, LHFPL6, LHFPL2, LHFPL5, LHFPL3) + TMIE + TMC4 group (TMC4, TMC6, TMC8, TMC7, TMC5, TMC1, TMC3, TMC2) + CIB2
  USH1C/USH1G --- MYO1F group (MYO1F, MYO1G, MYO1D, MYO1B, MYO1H, MYO1C, MYO1A, MYO7A, 101026682 [MYO1], 116272565 [MYO1])
  WNT16 group -> the complex of LRP5/LRP6 + FZD10 group
  the complex of LRP5/LRP6 + FZD10 group -> CTNNB1 (indirect effect)
  CTNNB1 -> the complex of LEF1 group + CREBBP/EP300
  the complex of DSG4 group (DSG4, DSG1, DSG2, DSG3) + DSC1/DSC2/DSC3 --- the complex of PKP3/PKP1/PKP2 + DSP + JUP
  the complex of DSG4 group + DSC1/DSC2/DSC3 -> GJA1; SCN3B group (SCN3B, SCN1B, SCN2B, SCN4B, SCN5A) (indirect effect)
  the complex of PKP3/PKP1/PKP2 + DSP + JUP --- KRT13 group (KRT13, KRT33B, KRT36, KRT15, KRT19, KRT34, KRT10, KRT32, KRT16, KRT12, KRT35, KRT23, KRT40, KRT39, KRT20, KRT18, KRT9, KRT24, KRT25, KRT26, KRT27, KRT28, KRT14, KRT17, KRT76, DES, VIM, 100998247 [KRT1], 100999656 [KRT1], 101008727 [KRT1], 101010008 [KRT1], 101020775 [KRT1], 101021109 [KRT1], 103878840 [KRT1])
  JUP -| CTNNB1
  DCHS1/DCHS2 --- FAT4
  FAT4 --- AMOTL1/AMOTL2; the complex of MPDZ + PALS1; ATN1/RERE
  CELSR3/CELSR2/CELSR1 --- the complex of CELSR3/CELSR2/CELSR1 + VANGL1/VANGL2
  FAT3/FAT1/FAT2 --- ATN1/RERE; ABI2 group (ABI2, NCKAP1L, NCKAP1, CYFIP2, CYFIP1, 110743343 [C3ORF10], 101012460 [WASF1], 116275380 [WASF1], 116275383 [WASF1]); EVL/ENAH/VASP
  VANGL1/VANGL2 -> PRICKLE4 group (PRICKLE4, PRICKLE2, PRICKLE1, PRICKLE3)
  WNT5A/WNT5B/WNT11 -> the complex of CELSR3/CELSR2/CELSR1 + FZD10 group
  the complex of CELSR3/CELSR2/CELSR1 + FZD10 group -> the complex of DVL1/DVL3/DVL2 + ANKRD6
  the complex of DVL1/DVL3/DVL2 + ANKRD6 -> DAAM2/DAAM1
  the complex of DVL1/DVL3/DVL2 + ANKRD6 -> RAC1/RAC2/RAC3 (indirect effect)
  DAAM2/DAAM1 -+- RHOA
  RHOA -> MAPK10/MAPK8/MAPK9 (indirect effect)
  RAC1/RAC2/RAC3 -> MAPK10/MAPK8/MAPK9 (indirect effect)

Genes
  WNT2 (100126674): protein Wnt-2 precursor [K00182]
  WNT2B (101008897): protein Wnt-2b [K00182]
  WNT3 (101001727): proto-oncogene Wnt-3 isoform X2 [K00312]
  WNT4 (101005424): protein Wnt-4 [K00408]
  WNT5A (100997755): protein Wnt-5a isoform X2 [K00444]
  WNT5B (101019776): protein Wnt-5b [K00444]
  WNT6 (100997506): protein Wnt-6 [K00445]
  WNT7A (101002180): protein Wnt-7a isoform X1 [K00572]
  WNT7B (101009898): protein Wnt-7b [K00572]
  WNT8B (101002037): protein Wnt-8b [K00714]
  WNT8A (101014279): protein Wnt-8a [K00714]
  WNT9A (100999626): protein Wnt-9a isoform X2 [K01064]
  WNT9B (101007522): protein Wnt-9b [K01064]
  WNT10A (100997855): protein Wnt-10a [K01357]
  WNT10B (101013252): protein Wnt-10b [K01357]
  WNT11 (101005798): protein Wnt-11 [K01384]
  WNT16 (101022538): protein Wnt-16 isoform X1 [K01558]
  APC (101015820): adenomatous polyposis coli protein isoform X7 [K02085]
  CTNNB1 (101014712): catenin beta-1 isoform X1 [K02105]
  FZD2 (101011059): frizzled-2 [K02235]
  FZD3 (101000744): frizzled-3 isoform X1 [K02329]
  DVL1 (101007009): LOW QUALITY PROTEIN: segment polarity protein dishevelled homolog DVL-1 [K02353]
  DVL3 (101007736): segment polarity protein dishevelled homolog DVL-3 isoform X6 [K02353]
  DVL2 (101019485): LOW QUALITY PROTEIN: segment polarity protein dishevelled homolog DVL-2 [K02353]
  FZD4 (101013533): frizzled-4 isoform X1 [K02354]
  FZD8 (101012990): LOW QUALITY PROTEIN: frizzled-8 [K02375]
  FZD5 (101013139): frizzled-5 [K02375]
  FZD6 (100999712): frizzled-6 [K02376]
  FZD1 (100137461): frizzled-1 [K02432]
  FZD7 (101015632): frizzled-7 [K02432]
  NFKB1 (101026781): nuclear factor NF-kappa-B p105 subunit isoform X6 [K02580]
  TCF7 (101024089): LOW QUALITY PROTEIN: transcription factor 7 [K02620]
  HRAS (101002992): GTPase HRas isoform X2 [K02833]
  FZD10 (101004836): frizzled-10 [K02842]
  FZD9 (101010325): frizzled-9 [K02842]
  LRP5 (100189542): low-density lipoprotein receptor-related protein 5 precursor [K03068]
  LRP6 (101026239): low-density lipoprotein receptor-related protein 6 [K03068]
  GSK3B (100998800): glycogen synthase kinase-3 beta isoform X1 [K03083; EC 2.7.11.26]
  WNT1 (101013629): proto-oncogene Wnt-1 [K03209]
  EGFR (101003588): epidermal growth factor receptor isoform X1 [K04361; EC 2.7.10.1]
  FGFR1 (101002603): fibroblast growth factor receptor 1 isoform X6 [K04362; EC 2.7.10.1]
  PDGFRA (101022081): platelet-derived growth factor receptor alpha [K04363; EC 2.7.10.1]
  RAF1 (101009029): RAF proto-oncogene serine/threonine-protein kinase isoform X1 [K04366; EC 2.7.11.1]
  MAP2K1 (101008394): dual specificity mitogen-activated protein kinase kinase 1 isoform X1 [K04368; EC 2.7.12.2]
  MAP2K2 (101004074): dual specificity mitogen-activated protein kinase kinase 2 isoform X1 [K04369; EC 2.7.12.2]
  MAPK3 (101006756): mitogen-activated protein kinase 3 isoform X1 [K04371; EC 2.7.11.24]
  MAPK1 (101012041): mitogen-activated protein kinase 1 [K04371; EC 2.7.11.24]
  AXIN2 (101012942): axin-2 isoform X1 [K04385]
  RAC1 (101003935): ras-related C3 botulinum toxin substrate 1 isoform X1 [K04392]
  CDC42 (101004833): cell division control protein 42 homolog isoform X1 [K04393]
  STK3 (101010619): serine/threonine kinase 3 [K04412]
  TAOK3 (100997611): serine/threonine-protein kinase TAO3 isoform X1 [K04429; EC 2.7.11.1]
  TAOK2 (101003752): serine/threonine-protein kinase TAO2 isoform X1 [K04429; EC 2.7.11.1]
  TAOK1 (101009835): serine/threonine-protein kinase TAO1 isoform X1 [K04429; EC 2.7.11.1]
  MAP2K3 (101012583): dual specificity mitogen-activated protein kinase kinase 3 isoform X2 [K04432; EC 2.7.12.2]
  MAPK10 (101005010): mitogen-activated protein kinase 10 isoform X3 [K04440; EC 2.7.11.24]
  MAPK8 (101019884): mitogen-activated protein kinase 8 isoform X1 [K04440; EC 2.7.11.24]
  MAPK9 (101022320): mitogen-activated protein kinase 9 isoform X1 [K04440; EC 2.7.11.24]
  MAPK12 (101001103): mitogen-activated protein kinase 12 isoform X2 [K04441; EC 2.7.11.24]
  MAPK11 (101002393): mitogen-activated protein kinase 11 [K04441; EC 2.7.11.24]
  MAPK14 (101024189): mitogen-activated protein kinase 14 isoform X1 [K04441; EC 2.7.11.24]
  MAPK13 (101024771): mitogen-activated protein kinase 13 [K04441; EC 2.7.11.24]
  CHUK (100998877): inhibitor of nuclear factor kappa-B kinase subunit alpha isoform X1 [K04467; EC 2.7.11.10]
  TCF7L1 (101017547): transcription factor 7-like 1 [K04490]
  TCF7L2 (101026705): transcription factor 7-like 2 isoform X20 [K04491]
  LEF1 (101017352): lymphoid enhancer-binding factor 1 isoform X2 [K04492]
  CREBBP (101002586): CREB-binding protein isoform X5 [K04498; EC 2.3.1.48]
  EP300 (101027061): histone acetyltransferase p300 isoform X1 [K04498; EC 2.3.1.48]
  PSEN1 (101000508): presenilin-1 isoform X1 [K04505; EC 3.4.23.-]
  VANGL1 (100999744): vang-like [K04510]
  VANGL2 (101023084): vang-like [K04510]
  PRICKLE4 (100137211): prickle [K04511]
  PRICKLE2 (100998337): prickle [K04511]
  PRICKLE1 (101003308): prickle [K04511]
  PRICKLE3 (101016800): prickle [K04511]
  DAAM2 (101018305): dishevelled associated activator of morphogenesis [K04512]
  DAAM1 (101019419): dishevelled associated activator of morphogenesis [K04512]
  RHOA (101023586): transforming protein RhoA isoform X1 [K04513]
  ROCK1 (100997671): rho-associated protein kinase 1 isoform X2 [K04514; EC 2.7.11.39]
  PSEN2 (101005201): presenilin-2 isoform X1 [K04522; EC 3.4.23.-]
  CELSR1 (101016708): cadherin EGF LAG seven-pass G-type receptor 1 [K04600]
  CELSR2 (101013857): cadherin EGF LAG seven-pass G-type receptor 2 isoform X1 [K04601]
  CELSR3 (101015651): cadherin EGF LAG seven-pass G-type receptor 3 isoform X2 [K04602]
  NFKBIA (101023751): NF-kappa-B inhibitor alpha [K04734]
  RELA (101017078): transcription factor p65 isoform X1 [K04735]
  SCN5A (101002307): sodium channel protein type 5 subunit alpha isoform X2 [K04838]
  SCN1B (101024787): sodium channel subunit beta-1 isoform X1 [K04845]
  SCN2B (101015430): voltage-gated sodium channel type II beta [K04846]
  SCN3B (101026394): voltage-gated sodium channel type III beta [K04847]
  SCN4B (101023820): sodium channel subunit beta-4 isoform X2 [K04848]
  ERBB2 (101007278): receptor tyrosine-protein kinase erbB-2 isoform X1 [K05083; EC 2.7.10.1]
  IGF1R (100126735): insulin-like growth factor 1 receptor isoform X1 [K05087; EC 2.7.10.1]
  PDGFRB (101008264): platelet-derived growth factor receptor beta [K05089; EC 2.7.10.1]
  FLT4 (101025494): vascular endothelial growth factor receptor 3 isoform X1 [K05097; EC 2.7.10.1]
  KDR (101021364): vascular endothelial growth factor receptor 2 [K05098; EC 2.7.10.1]
  MET (100126669): hepatocyte growth factor receptor precursor [K05099; EC 2.7.10.1]
  RYK (101001370): tyrosine-protein kinase RYK isoform X1 [K05128; EC 2.7.10.1]
  100997111: gamma-aminobutyric acid receptor subunit alpha-3 [K05175]
  GABRA6 (101003983): gamma-aminobutyric acid receptor subunit alpha-6 isoform X1 [K05175]
  GABRA1 (101004333): gamma-aminobutyric acid receptor subunit alpha-1 [K05175]
  GABRA5 (101019293): gamma-aminobutyric acid receptor subunit alpha-5 [K05175]
  GABRA2 (101024782): gamma-aminobutyric acid receptor subunit alpha-2 isoform X6 [K05175]
  GABRA4 (101026187): gamma-aminobutyric acid receptor subunit alpha-4 [K05175]
  116272845: gamma-aminobutyric acid receptor subunit alpha-5-like [K05175]
  GABRB1 (100997552): gamma-aminobutyric acid receptor subunit beta-1 isoform X1 [K05181]
  GABRB2 (101003052): gamma-aminobutyric acid receptor subunit beta-2 isoform X1 [K05181]
  GABRB3 (101019861): gamma-aminobutyric acid receptor subunit beta-3 isoform X1 [K05181]
  GABRD (101018968): gamma-aminobutyric acid receptor subunit delta [K05184]
  GABRE (101025991): gamma-aminobutyric acid receptor subunit epsilon isoform X1 [K05185]
  GABRG2 (101005608): gamma-aminobutyric acid receptor subunit gamma-2 isoform X2 [K05186]
  GABRG3 (101021381): gamma-aminobutyric acid receptor subunit gamma-3 isoform X1 [K05186]
  GABRG1 (101024421): gamma-aminobutyric acid receptor subunit gamma-1 [K05186]
  GABRP (101020445): gamma-aminobutyric acid receptor subunit pi [K05189]
  GABRR1 (101003252): gamma-aminobutyric acid receptor subunit rho-1 [K05190]
  GABRR2 (101004305): gamma-aminobutyric acid receptor subunit rho-2 [K05190]
  GABRR3 (101015883): gamma-aminobutyric acid receptor subunit rho-3 [K05190]
  GABRQ (100999093): gamma-aminobutyric acid receptor subunit theta [K05192]
  ATN1 (101000537): atrophin-1 (dentatorubral-pallidoluysian atrophy protein) [K05626]
  RERE (101022501): arginine-glutamic acid dipeptide repeats protein [K05628]
  CDH1 (101005609): cadherin-1 isoform X1 [K05689]
  CTNND1 (101009478): catenin delta-1 isoform X14 [K05690]
  CTNNA3 (101010501): catenin alpha-3 isoform X2 [K05691]
  CTNNA2 (101010650): catenin alpha-2 isoform X1 [K05691]
  CTNNA1 (101021030): catenin alpha-1 isoform X2 [K05691]
  ACTG1 (100997319): actin, cytoplasmic 2 [K05692]
  101002597: actin, cytoskeletal 4-like [K05692]
  ACTB (101026869): actin, cytoplasmic 1 [K05692]
  103877695: LOW QUALITY PROTEIN: actin, alpha skeletal muscle-like [K05692]
  110741987: LOW QUALITY PROTEIN: actin-like [K05692]
  ACTN1 (101003510): alpha-actinin-1 isoform X2 [K05699]
  ACTN4 (101024910): alpha-actinin-4 isoform X1 [K05699]
  VCL (101016585): vinculin isoform X4 [K05700]
  TJP1 (100999330): tight junction protein ZO-1 isoform X3 [K05701]
  AFDN (100998712): afadin isoform X1 [K05702]
  PTK2 (101022936): focal adhesion kinase 1 isoform X25 [K05725; EC 2.7.10.2]
  VAV1 (101009516): proto-oncogene vav isoform X1 [K05730]
  VAV2 (101015074): guanine nucleotide exchange factor VAV2 isoform X7 [K05730]
  VAV3 (101022961): guanine nucleotide exchange factor VAV3 isoform X6 [K05730]
  ARHGAP35 (101020203): rho GTPase-activating protein 35 [K05732]
  ENAH (101014940): enabled [K05746]
  CYFIP2 (101013331): cytoplasmic FMR1 interacting protein [K05749]
  CYFIP1 (101023518): cytoplasmic FMR1 interacting protein [K05749]
  NCKAP1L (101005645): NCK-associated protein 1 [K05750]
  NCKAP1 (101013135): NCK-associated protein 1 [K05750]
  ABI2 (101024490): abl interactor 2 [K05751]
  110743343: protein BRICK1 [K05752]
  101012460: WAS protein family, member 1 [K05753]
  116275380: WAS protein family, member 1 [K05753]
  116275383: WAS protein family, member 1 [K05753]
  ARPC5 (101005664): actin-related protein 2/3 complex subunit 5 [K05754]
  ARPC5L (101018343): actin-related protein 2/3 complex subunit 5-like protein [K05754]
  ARPC4 (100137560): actin-related protein 2/3 complex subunit 4 [K05755]
  ARPC3 (101022717): actin-related protein 2/3 complex subunit 3 isoform X1 [K05756]
  ARPC1B (101019379): actin-related protein 2/3 complex subunit 1B isoform X1 [K05757]
  ARPC1A (101021211): actin-related protein 2/3 complex subunit 1A isoform X1 [K05757]
  ARPC2 (101019552): actin-related protein 2/3 complex subunit 2 isoform X6 [K05758]
  PTK2B (101023887): protein-tyrosine kinase 2-beta isoform X1 [K05871; EC 2.7.10.2]
  PALS1 (101024105): MAGUK p55 subfamily member 5 isoform X1 [K06091]
  MPDZ (101018653): multiple PDZ domain protein isoform X3 [K06095]
  AMOTL1 (101009709): angiomotin-like protein 1 isoform X5 [K06104]
  AMOTL2 (101026276): angiomotin-like protein 2 isoform X1 [K06104]
  PSENEN (116271669): presenilin enhancer 2 [K06170]
  NCSTN (101015639): nicastrin [K06171]
  APH1A (101013861): gamma-secretase subunit APH-1 [K06172]
  APH1B (101014888): gamma-secretase subunit APH-1 [K06172]
  PPP1CA (101014342): serine/threonine-protein phosphatase PP1-alpha catalytic subunit [K06269; EC 3.1.3.16]
  PPP1CB (101016118): serine/threonine-protein phosphatase PP1-beta catalytic subunit isoform X2 [K06269; EC 3.1.3.16]
  PPP1CC (101025668): serine/threonine-protein phosphatase PP1-gamma catalytic subunit [K06269; EC 3.1.3.16]
  VASP (100998840): vasodilator-stimulated phosphoprotein isoform X1 [K06274]
  CDH5 (101024568): cadherin-5 [K06533]
  YWHAE (101010193): 14-3-3 protein epsilon isoform X1 [K06630]
  MOB1A (101013519): MOB kinase activator 1 [K06685]
  MOB1B (103884409): MOB kinase activator 1 [K06685]
  101023521: disintegrin and metalloproteinase domain-containing protein 10 isoform X1 [K06704; EC 3.4.24.81]
  ADAM10 (116275816): disintegrin and metalloproteinase domain-containing protein 10 isoform X1 [K06704; EC 3.4.24.81]
  CDH2 (101019962): cadherin-2 isoform X1 [K06736]
  CDH3 (101005260): cadherin 3, type 1, P-cadherin [K06796]
  CDH4 (101000869): cadherin 4, type 1, R-cadherin [K06797]
  CDH7 (101002921): cadherin 7, type 2 [K06799]
  101005841: cadherin 10, type 2, T2-cadherin [K06802]
  CDH11 (101023515): cadherin 11, type 2, OB-cadherin [K06803]
  CDH12 (101002348): cadherin 12, type 2, N-cadherin 2 [K06804]
  CDH18 (100999687): cadherin 18, type 2 [K06805]
  CDH19 (101003258): cadherin 19, type 2 [K06806]
  CDH20 (101017235): cadherin 20, type 2 [K06807]
  CDH13 (101007207): cadherin-13 isoform X1 [K06808]
  CDH15 (101012013): cadherin 15, M-cadherin [K06809]
  CDH16 (101002591): cadherin 16, KSP-cadherin [K06810]
  CDH17 (101020943): cadherin 17, LI cadherin [K06811]
  CDH22 (101001098): cadherin 22 [K06812]
  IKBKB (101016447): inhibitor of nuclear factor kappa-B kinase subunit beta isoform X5 [K07209; EC 2.7.11.10]
  GJA1 (101001626): gap junction alpha-1 protein [K07372]
  DSG1 (101024547): desmoglein 1 [K07596]
  DSG2 (101025609): desmoglein 2 [K07597]
  DSG3 (101025266): desmoglein 3 [K07598]
  DSG4 (101024901): desmoglein 4 [K07599]
  DSC1 (101023960): desmocollin 1 [K07600]
  DSC2 (101023260): desmocollin 2 [K07601]
  DSC3 (101022302): desmocollin 3 [K07602]
  KRT13 (100997193): keratin, type I cytoskeletal 13 [K07604]
  KRT33B (100997536): keratin, type I cuticular Ha3-II [K07604]
  KRT36 (100997890): keratin, type I cuticular Ha6 [K07604]
  100998247: keratin, type I cuticular Ha3-I [K07604]
  KRT15 (100998586): keratin, type I cytoskeletal 15 [K07604]
  KRT19 (100998928): keratin, type I cytoskeletal 19 [K07604]
  KRT34 (100999289): keratin, type I cuticular Ha4 [K07604]
  100999656: LOW QUALITY PROTEIN: keratin, type I cuticular Ha7 [K07604]
  KRT10 (101000001): keratin, type I cytoskeletal 10 isoform X1 [K07604]
  KRT32 (101000349): keratin, type I cuticular Ha2 [K07604]
  KRT16 (101000697): keratin, type I cytoskeletal 16 isoform X2 [K07604]
  KRT12 (101001045): keratin, type I cytoskeletal 12 [K07604]
  KRT35 (101001389): keratin, type I cuticular Ha5 [K07604]
  KRT23 (101001725): keratin, type I cytoskeletal 23 isoform X1 [K07604]
  KRT40 (101002328): keratin, type I cytoskeletal 40 [K07604]
  KRT39 (101002673): keratin, type I cytoskeletal 39 [K07604]
  KRT20 (101003021): keratin, type I cytoskeletal 20 [K07604]
  101008727: LOW QUALITY PROTEIN: keratin, type I cytoskeletal 18 [K07604]
  KRT18 (101009343): keratin, type I cytoskeletal 18 [K07604]
  101010008: keratin, type I cytoskeletal 18 [K07604]
  101020775: keratin, type I cuticular Ha7-like [K07604]
  101021109: LOW QUALITY PROTEIN: keratin, type I cuticular Ha8 [K07604]
  KRT9 (101021473): keratin, type I cytoskeletal 9 [K07604]
  KRT24 (101024054): keratin, type I cytoskeletal 24 [K07604]
  KRT25 (101024763): keratin, type I cytoskeletal 25 [K07604]
  KRT26 (101025115): keratin, type I cytoskeletal 26 [K07604]
  KRT27 (101025458): keratin, type I cytoskeletal 27 [K07604]
  KRT28 (101025821): keratin, type I cytoskeletal 28 [K07604]
  KRT14 (101026522): keratin, type I cytoskeletal 14 [K07604]
  KRT17 (101026880): keratin, type I cytoskeletal 17 [K07604]
  103878840: LOW QUALITY PROTEIN: keratin, type I cuticular Ha1 [K07604]
  KRT76 (101002507): keratin, type II cytoskeletal 2 oral [K07605]
  VIM (101023541): vimentin [K07606]
  DES (100137488): desmin [K07610]
  KRAS (101017528): GTPase KRas isoform X2 [K07827]
  NRAS (101026253): GTPase NRas isoform X2 [K07828]
  RRAS (101012607): ras-related protein R-Ras [K07829]
  RRAS2 (101021694): ras-related protein R-Ras2 isoform X1 [K07830]
  MRAS (101009948): ras-related protein M-Ras isoform X1 [K07831]
  RAC2 (101016465): ras-related C3 botulinum toxin substrate 2 isoform X1 [K07860]
  RAC3 (101011983): ras-related C3 botulinum toxin substrate 3 isoform X2 [K07861]
  LATS2 (100999293): serine/threonine-protein kinase LATS2 isoform X1 [K08791; EC 2.7.11.1]
  LATS1 (101026177): serine/threonine-protein kinase LATS1 isoform X1 [K08791; EC 2.7.11.1]
  CSNK1A1 (101004678): casein kinase I isoform X6 [K08957; EC 2.7.11.1]
  CSNK1A1L (101008836): casein kinase I [K08957; EC 2.7.11.1]
  TEAD1 (100998907): transcriptional enhancer factor [K09448]
  TEAD4 (100999245): transcriptional enhancer factor [K09448]
  TEAD2 (101001417): transcriptional enhancer factor [K09448]
  TEAD3 (101019601): transcriptional enhancer factor [K09448]
  JUP (101026167): junction plakoglobin [K10056]
  MYO1F (100997084): unconventional myosin-If isoform X1 [K10356]
  MYO1G (101001846): unconventional myosin-Ig isoform X1 [K10356]
  MYO1D (101003948): unconventional myosin-Id isoform X1 [K10356]
  MYO1B (101006910): unconventional myosin-Ib isoform X8 [K10356]
  MYO1H (101013984): unconventional myosin-Ih isoform X3 [K10356]
  MYO1C (101015904): unconventional myosin-Ic isoform X3 [K10356]
  MYO1A (101022254): unconventional myosin-Ia [K10356]
  101026682: unconventional myosin-Ie isoform X1 [K10356]
  116272565: unconventional myosin-Ie isoform X1 [K10356]
  MYO7A (101013287): unconventional myosin-VIIa [K10359]
  FMN1 (101011194): formin 1 [K10367]
  DSP (101009732): desmoplakin [K10381]
  PKP1 (101022968): plakophilin 1 [K10387]
  PKP2 (101019446): plakophilin 2 [K12642]
  ERBIN (100998385): erbin isoform X8 [K12796]
  PPP1R1B (101008830): protein phosphatase 1 regulatory subunit 1B [K15494]
  101012101: 14-3-3 protein zeta/delta [K16197]
  YWHAZ (101021050): 14-3-3 protein zeta/delta [K16197]
  YWHAQ (101022263): 14-3-3 protein theta isoform X4 [K16197]
  YWHAB (101022352): 14-3-3 protein beta/alpha [K16197]
  YWHAH (100126764): 14-3-3 protein eta [K16198]
  YWHAG (101005569): 14-3-3 protein gamma [K16198]
  101014280: protocadherin alpha-4 [K16493]
  101015365: protocadherin alpha-8 [K16493]
  103885453: protocadherin alpha-3 isoform X17 [K16493]
  PCDHB8 (101004202): protocadherin beta [K16494]
  101004552: protocadherin beta [K16494]
  PCDHB15 (101004906): protocadherin beta [K16494]
  PCDHB1 (101018925): protocadherin beta [K16494]
  PCDHB2 (101019632): protocadherin beta [K16494]
  PCDHB4 (101019989): protocadherin beta [K16494]
  PCDHB3 (101020342): protocadherin beta [K16494]
  PCDHB6 (101021031): protocadherin beta [K16494]
  101021376: protocadherin beta [K16494]
  PCDHB10 (101022097): protocadherin beta [K16494]
  PCDHB11 (101022455): protocadherin beta [K16494]
  PCDHB16 (101022813): protocadherin beta [K16494]
  101023868: protocadherin beta [K16494]
  PCDHB5 (108586444): protocadherin beta [K16494]
  108586445: protocadherin beta [K16494]
  PCDHB14 (108586446): protocadherin beta [K16494]
  PCDHGB3 (101005259): protocadherin gamma subfamily B [K16496]
  101006303: protocadherin gamma subfamily B [K16496]
  108586452: protocadherin gamma subfamily B [K16496]
  PCDH1 (101002111): protocadherin delta 1 [K16498]
  PCDH11X (101012137): protocadherin delta 1 [K16498]
  PCDH7 (101020321): protocadherin delta 1 [K16498]
  PCDH20 (101022649): protocadherin delta 1 [K16498]
  PCDH9 (101025604): protocadherin delta 1 [K16498]
  PCDH12 (101002813): protocadherin 12/17/18, delta 2 [K16499]
  PCDH8 (101015225): protocadherin 12/17/18, delta 2 [K16499]
  PCDH17 (101018558): protocadherin 12/17/18, delta 2 [K16499]
  PCDH10 (101020786): protocadherin 12/17/18, delta 2 [K16499]
  PCDH18 (101024670): protocadherin 12/17/18, delta 2 [K16499]
  PCDH19 (101025989): protocadherin 12/17/18, delta 2 [K16499, K28837]
  PCDH15 (101007001): protocadherin-15 isoform X1 [K16500]
  FAT3 (101000565): protocadherin Fat 1/3 [K16506]
  FAT1 (101005947): protocadherin Fat 1/3 [K16506]
  FAT2 (101024215): protocadherin Fat 1/3 [K16506]
  DCHS1 (101006139): protocadherin-16/23 [K16507]
  DCHS2 (101015933): protocadherin-16/23 [K16507]
  FAT4 (101007655): protocadherin Fat 4 [K16669]
  LIMD1 (101013531): LIM domain-containing protein 1 [K16682]
  WTIP (101021482): Wilms tumor protein 1-interacting protein [K16682]
  AJUBA (101024580): LIM domain-containing protein ajuba isoform X1 [K16682]
  NF2 (101024601): merlin isoform X1 [K16684]
  WWC1 (101012127): protein KIBRA [K16685]
  SAV1 (101006986): scaffold protein salvador [K16686]
  YAP1 (101025805): transcriptional coactivator YAP1 [K16687]
  WWTR1 (101026992): WW domain-containing transcription regulator protein 1 [K16820]
  ACTR2 (101000314): actin-related protein 2 isoform X2 [K17260]
  ROCK2 (101003099): rho-associated protein kinase 2 isoform X5 [K17388; EC 2.7.11.39]
  ACTR3 (101002644): actin-related protein 3 isoform X1 [K18584]
  ACTR3B (101011267): actin-related protein 3B isoform X1 [K18584]
  SHOC2 (101021160): leucine-rich repeat protein SHOC2 [K19613]
  ANKRD6 (101005929): ankyrin repeat domain-containing protein 6 isoform X5 [K21435]
  USH1C (101010306): harmonin isoform X1 [K21877]
  USH1G (101021846): Usher syndrome type-1G protein isoform X1 [K21878]
  TMC4 (100137339): LOW QUALITY PROTEIN: transmembrane channel-like protein 4 [K21988]
  TMC6 (101003826): transmembrane channel-like protein 6 isoform X1 [K21988]
  TMC8 (101004418): transmembrane channel-like protein 8 isoform X1 [K21988]
  TMC7 (101010469): transmembrane channel-like protein 7 isoform X1 [K21988]
  TMC5 (101010838): transmembrane channel-like protein 5 isoform X1 [K21988]
  TMC1 (101011502): transmembrane channel-like protein 1 [K21988]
  TMC3 (101019050): transmembrane channel-like protein 3 [K21988]
  TMC2 (101019770): transmembrane channel-like protein 2 [K21988]
  CDH26 (101010391): cadherin 26 [K22658]
  LIMA1 (101005878): LIM domain and actin-binding protein 1 [K23026]
  EVL (101025300): Ena/VASP-like protein [K23487]
  CTNND2 (101016786): catenin delta-2 [K23491]
  CIB2 (100998052): calcium and integrin-binding family member 2 isoform X1 [K23837]
  LHFPL4 (101005901): LHFPL tetraspan subfamily member 4 protein [K23893]
  LHFPL1 (101009875): LHFPL tetraspan subfamily member 1 protein isoform X3 [K23893]
  LHFPL6 (101015223): LHFPL tetraspan subfamily member 6 protein [K23893]
  LHFPL2 (101019986): LHFPL tetraspan subfamily member 2 protein [K23893]
  LHFPL5 (101026884): LHFPL tetraspan subfamily member 5 protein [K23893]
  LHFPL3 (103883137): LHFPL tetraspan subfamily member 3 protein isoform X1 [K23893]
  TMIE (100999270): transmembrane inner ear expressed protein [K23907]
  PKP3 (101001358): plakophilin 3 [K28841]
